Hexose metabolism in Erythranthe guttata

Class: Carbohydrate metabolism. Proteins placed by automatic annotation (unreviewed entries).

Member: aldose 1-epimerase (EC 5.1.3.3). Genes: MIMGU_mgv1a009569mg (A0A022Q868), MIMGU_mgv1a008692mg (A0A022R2A8), MIMGU_mgv1a009621mg (A0A022R3D0), MIMGU_mgv1a008920mg (A0A022R7A7)
  alpha-D-glucose = beta-D-glucose [RHEA:10264]
Member: hexokinase (EC 2.7.1.1). Genes: MIMGU_mgv1a019208mg (A0A022QJ08)
  a D-hexose + ATP = a D-hexose 6-phosphate + ADP + H(+) [RHEA:22740]
  D-fructose + ATP = D-fructose 6-phosphate + ADP + H(+) [RHEA:16125]
Other members. Genes: MIMGU_mgv1a005070mg (A0A022Q0B0), MIMGU_mgv1a006774mg (A0A022RZZ5), MIMGU_mgv1a004779mg (A0A022S1L1), MIMGU_mgv1a005054mg (A0A022S3H0)
